One subsystem of 74940 (GEMsforTrophicLevels), a genome-scale metabolic model of Oncorhynchus tshawytscha: 12 reactions.

1. Binding of Betaglucans with Glycocholate
   glycocholate + Beta-Glucans → Beta Glucan-Glycocholate Complex  (extracellular)
   Evidence: PMID 17251929

2. Binding of Betaglucans with Taurocholate
   taurocholate + Beta-Glucans → Beta Glucan-Taurocholic Acid Complex  (extracellular)
   Evidence: PMID 17251929

3. Binding of Betaglucans with Taurodeoxycholate
   Beta-Glucans + taurodeoxycholate → Beta Glucan-Taurodeoxycholic Acid Complex  (extracellular)
   Evidence: PMID 17251929

4. Binding of Guar Gums with Deoxyxholic Acid
   3alpha,12alpha-dihydroxy-5beta-cholanate + Gums → Guar Gum-Deoxyxholic Acid Complex  (extracellular)
   Evidence: PMID 21611850, 7825524

5. Binding of Guar Gums with Glycocholate
   glycocholate + Gums → Guar Gum-Glycocholate Complex  (extracellular)
   Evidence: PMID 21611850, 7825524

6. Binding of Guar Gums with Taurocholate
   taurocholate + Gums → Guar Gum-Taurocholic Acid Complex  (extracellular)
   Evidence: PMID 21611850, 7825524

7. Binding of Pectins with Deoxycholic Acid
   H+ + 3alpha,12alpha-dihydroxy-5beta-cholanate + Pectin → Pectin-Deoxycholic Acid Complex  (extracellular)
   Evidence: PMID 16925468, 12537466, 9808647

8. Binding of Pectins with Glycocholate
   glycocholate + H+ + Pectin → Pectin-Glycocholate Complex  (extracellular)
   Evidence: PMID 16925468, 12537466, 9808647

9. Binding of Pectins with Taurocholate
   H+ + taurocholate + Pectin → Pectin-Taurocholic Acid Complex  (extracellular)
   Evidence: PMID 16925468, 12537466, 9808647

10. Binding of Psyllium with Glycocholate
   glycocholate + Psyllium → Psillium-Glycocholic Acid Complex  (extracellular)

11. Binding of Psyllium with Taurocholate
   taurocholate + Psyllium → Psyllium-Taurocholic Acid Complex  (extracellular)

12. Binding of Psyllium with Taurodeoxycholate
   taurodeoxycholate + Psyllium → Psyllium-Taurodeoxycholic Acid Complex  (extracellular)

Subsystem: Dietary fiber binding